Nitrate reduction (assimilation) in Meridianimarinicoccus roseus

Class: Nitrogen metabolism. Proteins placed by automatic annotation (unreviewed entries).

Other members. Genes: DKT77_00725 (A0A2V2LGC2)
